(R)-pantothenate biosynthesis in Papillibacter cinnamivorans DSM 12816

Class: Cofactor biosynthesis. Proteins placed by automatic annotation (unreviewed entries).

Sub-pathway: (R)-pantoate from 3-methyl-2-oxobutanoate
Step 1 of 2: 3-methyl-2-oxobutanoate hydroxymethyltransferase (EC 2.1.2.11). Genes: panB (SAMN02745168_1553, A0A1W2A6Z4)
  (6R)-5,10-methylene-5,6,7,8-tetrahydrofolate + 3-methyl-2-oxobutanoate + H2O = 2-dehydropantoate + (6S)-5,6,7,8-tetrahydrofolate [RHEA:11824]
Step 2 of 2: 2-dehydropantoate 2-reductase (EC 1.1.1.169). Genes: SAMN02745168_0737 (A0A1W1YWZ4), SAMN02745168_0861 (A0A1W1Z1K9), SAMN02745168_0862 (A0A1W1Z1M1), SAMN02745168_0863 (A0A1W1Z1V0), SAMN02745168_0967 (A0A1W1ZDI1), SAMN02745168_1129 (A0A1W1ZHR0), SAMN02745168_2282 (A0A1W2BL50), SAMN02745168_2650 (A0A1W2C9N0), SAMN02745168_2668 (A0A1W2C9U4), SAMN02745168_2722 (A0A1W2CBT7), SAMN02745168_2738 (A0A1W2CC80)
  (R)-pantoate + NADP(+) = 2-dehydropantoate + NADPH + H(+) [RHEA:16233]

Sub-pathway: beta-alanine from L-aspartate
Step 1 of 1: aspartate 1-decarboxylase (EC 4.1.1.11). Genes: panD (SAMN02745168_1551, A0A1W2A654)
  L-aspartate + H(+) = beta-alanine + CO2 [RHEA:19497]

Sub-pathway: (R)-pantothenate from (R)-pantoate and beta-alanine
Step 1 of 1: pantoate--beta-alanine ligase (AMP-forming) (EC 6.3.2.1). Genes: panC (SAMN02745168_1552, A0A1W2A624)
  (R)-pantoate + beta-alanine + ATP = (R)-pantothenate + AMP + diphosphate + H(+) [RHEA:10912]
